Organism: Enterovirga rhinocerotis. Proteins placed by automatic annotation (unreviewed entries).

Sub-pathway: UDP-N-acetyl-alpha-D-glucosamine from N-acetyl-alpha-D-glucosamine 1-phosphate
Step 1 of 1: UDP-N-acetylglucosamine diphosphorylase (EC 2.7.7.23); glucosamine-1-phosphate N-acetyltransferase (EC 2.3.1.157). Genes: glmU (EV668_4533, A0A4R7BLB2)
  N-acetyl-alpha-D-glucosamine 1-phosphate + UTP + H(+) = UDP-N-acetyl-alpha-D-glucosamine + diphosphate [RHEA:13509]
  alpha-D-glucosamine 1-phosphate + acetyl-CoA = N-acetyl-alpha-D-glucosamine 1-phosphate + CoA + H(+) [RHEA:13725]

Pathway: UDP-N-acetyl-alpha-D-glucosamine biosynthesis (nucleotide-sugar biosynthesis) in Enterovirga rhinocerotis.
